7,8-dihydroneopterin triphosphate biosynthesis in Aureicoccus marinus

Class: Cofactor biosynthesis. Proteins placed by automatic annotation (unreviewed entries).

Sub-pathway: 7,8-dihydroneopterin triphosphate from GTP
Step 1 of 1: GTP cyclohydrolase I (EC 3.5.4.16). Genes: folE (BST99_03440, A0A2S7T4S1), folE (BST99_01050, A0A2S7T4W7)
  GTP + H2O = 7,8-dihydroneopterin 3'-triphosphate + formate + H(+) [RHEA:17473]
